Taurine and hypotaurine metabolism - Zobellella denitrificans
KEGG pathway zdf00430
Organism: Zobellella denitrificans (Prokaryotes > Bacteria > other Gammaproteobacteria > Zobellella)
Projected from a reference pathway through KEGG orthologs, so not all of it need apply to this organism.
Class: Metabolism > Metabolism of other amino acids

## Phosphate acetyltransferase-acetate kinase pathway, acetyl-CoA => acetate (module M00579, complete in this genome)
Step 1: Acetyl-CoA <=> Acetyl phosphate. Acetyl-CoA + Orthophosphate <=> CoA + Acetyl phosphate (R00230, EC 2.3.1.8). Catalysed by phosphate acetyltransferase: AN401_03885.
Step 2: Acetyl phosphate <=> Acetate. ATP + Acetate <=> ADP + Acetyl phosphate (R00315, EC 2.7.2.1). Catalysed by acetate kinase: AN401_03890.

## Further reactions
Sulfoacetaldehyde => Acetyl phosphate + Sulfite. Sulfoacetaldehyde + Orthophosphate <=> Acetyl phosphate + Sulfite (R05651, EC 2.3.3.15). Catalysed by sulfoacetaldehyde acetyltransferase: AN401_01770.
L-Glutamate => 2-Oxoglutarate. L-Glutamate + NAD+ + H2O <=> 2-Oxoglutarate + Ammonia + NADH + H+ (R00243, EC 1.4.1.2). Catalysed by glutamate dehydrogenase: AN401_09000.
Taurine => Sulfoacetaldehyde. Taurine + H2O + 2 Ferricytochrome c <=> Sulfoacetaldehyde + Ammonia + 2 Ferrocytochrome c + 2 H+ (R01685, EC 1.4.2.-). Catalysed by taurine dehydrogenase small subunit: AN401_01755; taurine dehydrogenase large subunit: AN401_01760.
Taurine => 5-L-Glutamyl-taurine. (5-L-Glutamyl)-peptide + Taurine <=> Peptide + 5-L-Glutamyl-taurine (R01687, EC 2.3.2.2). Catalysed by gamma-glutamyltranspeptidase / glutathione hydrolase: AN401_10830, AN401_11405.
L-Alanine <=> Pyruvate. L-Alanine + NAD+ + H2O <=> Pyruvate + Ammonia + NADH + H+ (R00396, EC 1.4.1.1). Catalysed by alanine dehydrogenase: AN401_11245.

## Modules complete in this genome
Phosphate acetyltransferase-acetate kinase pathway, acetyl-CoA => acetate (M00579)
